Organism: Ananas comosus
Source: MapMan bin assignment (PLAZA 5.0)

Genes assigned to this bin (1):
- LOC109721334 (alanine aminotransferase 2)

MapMan bin: Amino acid metabolism > biosynthesis > pyruvate family > alanine > alanine aminotransferase
Identifier: 4.1.3.1.1
Parent bin: Amino acid metabolism > biosynthesis > pyruvate family > alanine
